Fatty acid biosynthesis in Loxia curvirostra

Class: Lipid metabolism. Proteins placed by automatic annotation (unreviewed entries).

Member: 3-hydroxyacyl-[acyl-carrier-protein] dehydratase (EC 4.2.1.59); 3-oxoacyl-[acyl-carrier-protein] reductase (EC 1.1.1.100); beta-ketoacyl-[acyl-carrier-protein] synthase I (EC 2.3.1.41); [acyl-carrier-protein] S-malonyltransferase (EC 2.3.1.39); enoyl-[acyl-carrier-protein] reductase (NADPH, Re-specific) (EC 1.3.1.39); enoyl-[acyl-carrier-protein] reductase (EC 1.3.1.104); oleoyl-[acyl-carrier-protein] hydrolase (EC 3.1.2.14); [acyl-carrier-protein] S-acetyltransferase (EC 2.3.1.38). Genes: Fasn (LOXCUR_R15249, A0A7K7ICB5)
  a (3R)-hydroxyacyl-[ACP] = a (2E)-enoyl-[ACP] + H2O [RHEA:13097]
  (3R)-hydroxydecanoyl-[ACP] = (2E)-decenoyl-[ACP] + H2O [RHEA:41860]
  a (3R)-hydroxyacyl-[ACP] + NADP(+) = a 3-oxoacyl-[ACP] + NADPH + H(+) [RHEA:17397]
  a fatty acyl-[ACP] + malonyl-[ACP] + H(+) = a 3-oxoacyl-[ACP] + holo-[ACP] + CO2 [RHEA:22836]
  holo-[ACP] + malonyl-CoA = malonyl-[ACP] + CoA [RHEA:41792]
  hexanoyl-[ACP] + malonyl-[ACP] + H(+) = 3-oxooctanoyl-[ACP] + holo-[ACP] + CO2 [RHEA:41836]
  octanoyl-[ACP] + malonyl-[ACP] + H(+) = 3-oxodecanoyl-[ACP] + holo-[ACP] + CO2 [RHEA:41852]
  dodecanoyl-[ACP] + malonyl-[ACP] + H(+) = 3-oxotetradecanoyl-[ACP] + holo-[ACP] + CO2 [RHEA:41884]
  decanoyl-[ACP] + malonyl-[ACP] + H(+) = 3-oxododecanoyl-[ACP] + holo-[ACP] + CO2 [RHEA:41868]
  tetradecanoyl-[ACP] + malonyl-[ACP] + H(+) = 3-oxohexadecanoyl-[ACP] + holo-[ACP] + CO2 [RHEA:41900]
  butanoyl-[ACP] + malonyl-[ACP] + H(+) = 3-oxohexanoyl-[ACP] + holo-[ACP] + CO2 [RHEA:41820]
  a 2,3-saturated acyl-[ACP] + NADP(+) = a (2E)-enoyl-[ACP] + NADPH + H(+) [RHEA:22564]
  (3R)-hydroxyhexadecanoyl-[ACP] = (2E)-hexadecenoyl-[ACP] + H2O [RHEA:41908]
  (3R)-hydroxyoctanoyl-[ACP] = (2E)-octenoyl-[ACP] + H2O [RHEA:41844]
  (3R)-hydroxydodecanoyl-[ACP] = (2E)-dodecenoyl-[ACP] + H2O [RHEA:41876]
  3-oxohexadecanoyl-[ACP] + NADPH + H(+) = (3R)-hydroxyhexadecanoyl-[ACP] + NADP(+) [RHEA:41904]
  3-oxohexanoyl-[ACP] + NADPH + H(+) = (3R)-hydroxyhexanoyl-[ACP] + NADP(+) [RHEA:41824]
  hexadecanoyl-[ACP] + malonyl-[ACP] + H(+) = 3-oxooctadecanoyl-[ACP] + holo-[ACP] + CO2 [RHEA:41916]
  (3R)-hydroxyhexanoyl-[ACP] = (2E)-hexenoyl-[ACP] + H2O [RHEA:41828]
  3-oxodecanoyl-[ACP] + NADPH + H(+) = (3R)-hydroxydecanoyl-[ACP] + NADP(+) [RHEA:41856]
  3-oxobutanoyl-[ACP] + NADPH + H(+) = (3R)-hydroxybutanoyl-[ACP] + NADP(+) [RHEA:41804]
  (3R)-hydroxybutanoyl-[ACP] = (2E)-butenoyl-[ACP] + H2O [RHEA:41808]
  3-oxooctanoyl-[ACP] + NADPH + H(+) = (3R)-hydroxyoctanoyl-[ACP] + NADP(+) [RHEA:41840]
  (2E)-butenoyl-[ACP] + NADPH + H(+) = butanoyl-[ACP] + NADP(+) [RHEA:41812]
  (3R)-hydroxytetradecanoyl-[ACP] = (2E)-tetradecenoyl-[ACP] + H2O [RHEA:41892]
  (2E)-tetradecenoyl-[ACP] + NADPH + H(+) = tetradecanoyl-[ACP] + NADP(+) [RHEA:41896]
  (2E)-hexenoyl-[ACP] + NADPH + H(+) = hexanoyl-[ACP] + NADP(+) [RHEA:41832]
  (2E)-hexadecenoyl-[ACP] + NADPH + H(+) = hexadecanoyl-[ACP] + NADP(+) [RHEA:41912]
  (2E)-octadecenoyl-[ACP] + NADPH + H(+) = octadecanoyl-[ACP] + NADP(+) [RHEA:41928]
  (2E)-decenoyl-[ACP] + NADPH + H(+) = decanoyl-[ACP] + NADP(+) [RHEA:41864]
  (2E)-dodecenoyl-[ACP] + NADPH + H(+) = dodecanoyl-[ACP] + NADP(+) [RHEA:41880]
  3-oxododecanoyl-[ACP] + NADPH + H(+) = (3R)-hydroxydodecanoyl-[ACP] + NADP(+) [RHEA:41872]
  3-oxooctadecanoyl-[ACP] + NADPH + H(+) = (3R)-hydroxyoctadecanoyl-[ACP] + NADP(+) [RHEA:41920]
  hexadecanoyl-[ACP] + H2O = hexadecanoate + holo-[ACP] + H(+) [RHEA:41932]
  holo-[ACP] + acetyl-CoA = acetyl-[ACP] + CoA [RHEA:41788]
  acetyl-[ACP] + malonyl-[ACP] + H(+) = 3-oxobutanoyl-[ACP] + holo-[ACP] + CO2 [RHEA:41800]
  3-oxotetradecanoyl-[ACP] + NADPH + H(+) = (3R)-hydroxytetradecanoyl-[ACP] + NADP(+) [RHEA:41888]
  (2E)-octenoyl-[ACP] + NADPH + H(+) = octanoyl-[ACP] + NADP(+) [RHEA:41848]
  (3R)-hydroxyoctadecanoyl-[ACP] = (2E)-octadecenoyl-[ACP] + H2O [RHEA:41924]
  tetradecanoyl-[ACP] + H2O = tetradecanoate + holo-[ACP] + H(+) [RHEA:30123]
Member: [acyl-carrier-protein] S-malonyltransferase (EC 2.3.1.39). Genes: Aft91 (LOXCUR_R14842, A0A7K7IA41), Mcat (LOXCUR_R10506, A0A7K7IRW1)
  holo-[ACP] + malonyl-CoA = malonyl-[ACP] + CoA [RHEA:41792]
Member: very-long-chain (3R)-3-hydroxyacyl-CoA dehydratase (EC 4.2.1.134). Genes: Hacd2 (LOXCUR_R04165, A0A7K7IEU6), Hacd3 (LOXCUR_R01186, A0A7K7IR66), Hacd4 (LOXCUR_R01583, A0A7K7IU39), Hacd1 (LOXCUR_R05661, A0A7K7J408)
  a very-long-chain (3R)-3-hydroxyacyl-CoA = a very-long-chain (2E)-enoyl-CoA + H2O [RHEA:45812]
  (3R)-hydroxyhexadecanoyl-CoA = (2E)-hexadecenoyl-CoA + H2O [RHEA:39159]
